TRNA-queuosine biosynthesis in Desulfofundulus salinus

Class: tRNA modification. Proteins placed by automatic annotation (unreviewed entries).

Member: tRNA-guanosine(34) preQ1 transglycosylase (EC 2.4.2.29). Genes: tgt (D7024_11985, A0A494X341)
  7-aminomethyl-7-carbaguanine + guanosine(34) in tRNA = 7-aminomethyl-7-carbaguanosine(34) in tRNA + guanine [RHEA:24104]
Member: S-adenosylmethionine:tRNA ribosyltransferase-isomerase (EC 2.4.99.17). Genes: queA (D7024_11990, A0A494WXA5)
  7-aminomethyl-7-carbaguanosine(34) in tRNA + S-adenosyl-L-methionine = epoxyqueuosine(34) in tRNA + adenine + L-methionine + 2 H(+) [RHEA:32155]
Member: epoxyqueuosine reductase (EC 1.17.99.6). Genes: queH (D7024_12005, A0A494WVT1)
  epoxyqueuosine(34) in tRNA + AH2 = queuosine(34) in tRNA + A + H2O [RHEA:32159]
